Entner-Doudoroff pathway in Rubellimicrobium mesophilum DSM 19309

Class: Carbohydrate metabolism. Proteins placed by automatic annotation (unreviewed entries).

Member: phosphogluconate dehydratase (EC 4.2.1.12). Genes: edd (Rumeso_00593, A0A017HTZ8)
  6-phospho-D-gluconate = 2-dehydro-3-deoxy-6-phospho-D-gluconate + H2O [RHEA:17277]
